2-deoxy-D-ribose 1-phosphate degradation in Anaerococcus porci

Class: Carbohydrate degradation. Proteins placed by automatic annotation (unreviewed entries).

Sub-pathway: D-glyceraldehyde 3-phosphate and acetaldehyde from 2-deoxy-alpha-D-ribose 1-phosphate
Step 2 of 2: deoxyribose-phosphate aldolase (EC 4.1.2.4). Genes: deoC (FYJ26_05915, A0A6N7VVA6), deoC (FYJ26_06165, A0A6N7VVF7)
  2-deoxy-D-ribose 5-phosphate = D-glyceraldehyde 3-phosphate + acetaldehyde [RHEA:12821]
